Glyoxylate cycle in Streptomyces hainanensis

Class: Carbohydrate metabolism. Proteins placed by automatic annotation (unreviewed entries).

Sub-pathway: (S)-malate from isocitrate
Step 2 of 2: malate synthase (EC 2.3.3.9). Genes: aceB (E1283_17470, A0A4R4T9P7)
  glyoxylate + acetyl-CoA + H2O = (S)-malate + CoA + H(+) [RHEA:18181]
